Citric Acid Cycle in Coraliomargarita akajimensis DSM 45221
Subsystem of EMBL GEMs Coraliomargarita akajimensis DSM 45221, a genome-scale metabolic model of Coraliomargarita akajimensis DSM 45221. It holds 13 reactions and 12 genes.
The model file names no subsystems; reactions are grouped by the subsystem or pathway that their identifiers have in BiGG, VMH, KEGG or MetaCyc, so a group may be only a fragment of its pathway.

reaction | equation | compartment | EC | gene rule | PMID
AKGDb: Oxoglutarate dehydrogenase (dihydrolipoamide S-succinyltransferase) | CoA + S Succinyldihydrolipoamide => Succinyl-CoA + Dihydrolipoamide | cytosol | 2.3.1.61 | WP_013042835.1 | -
SUCOAS: Succinyl-CoA synthetase (ADP-forming) | ATP + CoA + Succinate <=> ADP + Phosphate + Succinyl-CoA | cytosol | 6.2.1.5 | WP_013042483.1 and WP_013042484.1 | -
FRD3: Fumarate reductase | 2-Demethylmenaquinol 8 + Fumarate => 2-Demethylmenaquinone 8 + Succinate | cytosol | 1.3.99.1 | - | -
FUM: Fumarase | Fumarate + H2O <=> L-Malate | cytosol | 4.2.1.2 | WP_013042937.1 | -
MDH: Malate dehydrogenase | L-Malate + NAD+ <=> H+ + NADH + Oxaloacetate | cytosol | 1.1.1.37 | WP_013044539.1 or WP_013044593.1 | -
CS: Citrate synthase | Acetyl-CoA + H2O + Oxaloacetate => Citrate + CoA + H+ | cytosol | 2.3.3.3 | WP_013044101.1 | -
ACONT: Aconitase | Citrate <=> Isocitrate | cytosol | 4.2.1.3 | WP_013041804.1 | -
ACONTb: Aconitase (half-reaction B, Isocitrate hydro-lyase) | Cis-Aconitate + H2O <=> Isocitrate | cytosol | 4.2.1.3 | WP_013041804.1 | -
ICDHyr: Isocitrate dehydrogenase (NADP) | Isocitrate + NADP+ <=> 2-Oxoglutarate + CO2 + NADPH | cytosol | 1.1.1.42 | WP_013044264.1 | -
AKGDH: 2-Oxogluterate dehydrogenase | 2-Oxoglutarate + CoA + NAD+ => CO2 + NADH + Succinyl-CoA | cytosol | 2.3.1.61 | WP_013042834.1 and WP_013042835.1 and WP_013042836.1 | -
ACONTa: Aconitase (half-reaction A, Citrate hydro-lyase) | Citrate <=> Cis-Aconitate + H2O | cytosol | 4.2.1.3 | WP_013041804.1 | -
MDH2: Malate dehydrogenase (ubiquinone 8 as acceptor) | L-Malate + Ubiquinone-8 => Oxaloacetate + Ubiquinol-8 | cytosol | - | WP_013044540.1 | -
MDH3: Malate dehydrogenase (menaquinone 8 as acceptor) | L-Malate + Menaquinone 8 => Menaquinol 8 + Oxaloacetate | cytosol | - | WP_013044540.1 | -